MapMan bin: Protein biosynthesis > organelle machinery > plastidial ribosome > small ribosomal subunit proteome > component psRPS8
Species: Daucus carota
Database: MapMan bin assignment (PLAZA 5.0)
Identifier: 17.7.2.2.8
Parent bin: Protein biosynthesis > organelle machinery > plastidial ribosome > small ribosomal subunit proteome

Genes assigned to this bin (1):
- DCAR_032521
